Phenylalanine metabolism - Staphylococcus schleiferi 2317-03
KEGG pathway sscz00360
Organism: Staphylococcus schleiferi 2317-03 (Prokaryotes > Bacteria > Bacilli > Staphylococcus)
Genes are placed on KEGG's reference pathway by orthology. The organism may not use every step.
Class: Metabolism > Amino acid metabolism

[Reactions]
(3S)-3-Hydroxyadipyl-CoA => 3-Oxoadipyl-CoA. (3S)-3-Hydroxyadipyl-CoA + NAD+ <=> 3-Oxoadipyl-CoA + NADH + H+ (R06941, EC 1.1.1.157). Catalysed by 3-hydroxybutyryl-CoA dehydrogenase: RN70_00480.
Phenylpyruvate <=> L-Phenylalanine. L-Phenylalanine + 2-Oxoglutarate <=> Phenylpyruvate + L-Glutamate (R00694, EC 2.6.1.9). Catalysed by histidinol-phosphate aminotransferase: RN70_01880, RN70_10385.
D-Phenylalanine <=> Phenylpyruvate. D-Phenylalanine + 2-Oxoglutarate <=> Phenylpyruvate + D-Glutamate (R01582, EC 2.6.1.21). Catalysed by D-alanine transaminase: RN70_05270.
